Organism: Secundilactobacillus mixtipabuli. Proteins placed by automatic annotation (unreviewed entries).

Sub-pathway: (S)-dihydroorotate from bicarbonate
Step 1 of 3: carbamoyl-phosphate synthase (glutamine-hydrolyzing) (EC 6.3.5.5); glutaminase (EC 3.5.1.2). Genes: carA_1 (IWT30_00958, A0A1Z5IBJ3), carA_2 (IWT30_01604, A0A1Z5ID24)
  hydrogencarbonate + L-glutamine + 2 ATP + H2O = carbamoyl phosphate + L-glutamate + 2 ADP + phosphate + 2 H(+) [RHEA:18633]
  L-glutamine + H2O = L-glutamate + NH4(+) [RHEA:15889]
Step 1 of 3: carbamoyl-phosphate synthase (glutamine-hydrolyzing) (EC 6.3.5.5); carbamoyl-phosphate synthase (ammonia) (EC 6.3.4.16). Genes: carB_1 (IWT30_00959, A0A1Z5IB67)
  hydrogencarbonate + L-glutamine + 2 ATP + H2O = carbamoyl phosphate + L-glutamate + 2 ADP + phosphate + 2 H(+) [RHEA:18633]
  hydrogencarbonate + NH4(+) + 2 ATP = carbamoyl phosphate + 2 ADP + phosphate + 2 H(+) [RHEA:18029]
Step 2 of 3: aspartate carbamoyltransferase (EC 2.1.3.2). Genes: pyrB (IWT30_00875, A0A1Z5IBB1)
  carbamoyl phosphate + L-aspartate = N-carbamoyl-L-aspartate + phosphate + H(+) [RHEA:20013]
Step 3 of 3: dihydroorotase (EC 3.5.2.3). Genes: pyrC (IWT30_00874, A0A1Z5IAZ9)
  (S)-dihydroorotate + H2O = N-carbamoyl-L-aspartate + H(+) [RHEA:24296]

Sub-pathway: UMP from orotate
Step 1 of 2: orotate phosphoribosyltransferase (EC 2.4.2.10). Genes: pyrE (IWT30_00848, A0A1Z5IAX0)
  orotidine 5'-phosphate + diphosphate = orotate + 5-phospho-alpha-D-ribose 1-diphosphate [RHEA:10380]
Step 2 of 2: orotidine-5'-phosphate decarboxylase (EC 4.1.1.23). Genes: pyrF (IWT30_00849, A0A1Z5IBL0)
  orotidine 5'-phosphate + H(+) = UMP + CO2 [RHEA:11596]

Not placed at a step:
Member: dihydroorotate oxidase (fumarate) (EC 1.3.98.1). Genes: pyrD (IWT30_01265, A0A1Z5IBU0)
  (S)-dihydroorotate + fumarate = orotate + succinate [RHEA:30059]

Pathway: UMP biosynthesis via de novo pathway (pyrimidine metabolism) in Secundilactobacillus mixtipabuli.
